A KEGG organism pathway
Organism: Thermotomaculum hydrothermale (Prokaryotes > Bacteria > Acidobacteriota > Thermotomaculum)
Genes are placed on KEGG's reference pathway by orthology. The organism may not use every step.

[Reactions]
Cys-Gly => Glycine + L-Cysteine. Cys-Gly + H2O <=> L-Cysteine + Glycine (R00899, EC 3.4.13.-). Catalysed by dipeptidase D: pepD (TTHT_0073).
R-S-Cysteinylglycine => S-Substituted L-cysteine + Glycine. R-S-Cysteinylglycine + H2O <=> S-Substituted L-cysteine + Glycine (R04951, EC 3.4.13.-). Catalysed by dipeptidase D: pepD.
NADP+ => NADPH. Isocitrate + NADP+ <=> 2-Oxoglutarate + CO2 + NADPH + H+ (R00267, EC 1.1.1.42). Catalysed by isocitrate dehydrogenase: icd (TTHT_1826).
Putrescine => Spermidine. S-Adenosylmethioninamine + Putrescine <=> 5'-Methylthioadenosine + Spermidine (R01920, EC 2.5.1.16). Catalysed by spermidine synthase: TTHT_0411, TTHT_2123.
Cadaverine => Aminopropylcadaverine. S-Adenosylmethioninamine + Cadaverine <=> 5'-Methylthioadenosine + Aminopropylcadaverine (R08359, EC 2.5.1.16). Catalysed by spermidine synthase: TTHT_0411, TTHT_2123.

[Other genes on the map]
[EC:3.4.13.-]

Name of this pathway: Glutathione metabolism - Thermotomaculum hydrothermale
KEGG pathway thyd00480
Class: Metabolism > Metabolism of other amino acids
